# Calm5
Organism: Mus musculus (translated from human by orthology)
Evidence: text mining, prediction, high-throughput screens or automatic expansion of pathway diagrams; not curated as such by hand
Identifier: A0A087WNL0

Text-mined or predicted regulation:
1. Foxa1 (Hepatocyte nuclear factor 3-alpha) regulates transcription of Calm5 [PAZAR, DoRothEA confidence D; PMID 21572391]
2. Kdm5b (Lysine-specific demethylase 5B) induces transcription of Calm5 [IntAct, DoRothEA confidence D; PMID 24937458]
3. Transcription factors without a cited paper, each regulates transcription of Calm5: Batf, Bcl11a, Bcl3, Bclaf1, Chd2, Ctcf, E2f6, Ebf1, Ep300, Irf4, Mef2a, Mef2c, Nfkb1, Pax5, Rad21, Rfx5, Rxra, Smc3, Sp1, Spi1, Tbp, Tcf12, Wrnip1, Zeb1 [ENCODE-distal]; Cebpa, E2f1, Hnf4a, Stat1, Tfap2c, Znf263 [PAZAR, DoRothEA confidence D]; Egr1 [ENCODE-distal, PAZAR, DoRothEA confidence D]; Esr1 [PAZAR, ReMap, DoRothEA confidence B]; Mbd3, Nr5a2, Zfp217, Znf592 [ReMap, DoRothEA confidence D]